pyridoxal 5'-phosphate salvage II (plants)

Organism: Daucus carota subsp. Sativus
Source: CarrotCyc enzyme list, placed on PMN pathways by enzyme name (computationally predicted pathway/genome database)

Steps:
1. pyridoxine 5'-phosphate + H2O => pyridoxine + phosphate (EC 3.1.3.74; RXN-14181; location: periplasm (sensu Gram-negative Bacteria))
   no enzyme is linked to this step in the database
   follows step 2
2. ATP + pyridoxine => H+ + ADP + pyridoxine 5'-phosphate (EC 2.7.1.35; PNKIN-RXN)
   no enzyme is linked to this step in the database
   follows step 3, 4
3. dioxygen + pyridoxine 5'-phosphate => hydrogen peroxide + pyridoxal 5'-phosphate (EC 1.4.3.5; PNPOXI-RXN)
   enzyme: pyridoxine 5'-phosphate oxidase, encoded by DCAR_006978, DCAR_012873
   follows step 4, 5
4. H+ + NADPH + pyridoxal <=> NADP+ + pyridoxine (EC 1.1.1.65; PYRIDOXINE-4-DEHYDROGENASE-RXN)
   enzyme: pyridoxine 4-dehydrogenase, encoded by DCAR_008965, DCAR_022994
   follows step 5
5. pyridoxal + ATP => pyridoxal 5'-phosphate + H+ + ADP (EC 2.7.1.35; PYRIDOXKIN-RXN)
   enzyme: pyridoxal kinase, encoded by DCAR_025877
   follows step 9, 3
6. pyridoxamine 5'-phosphate + H2O => pyridoxamine + phosphate (EC 3.1.3.74; RXN-14046)
   no enzyme is linked to this step in the database
   follows step 8, 7
7. ATP + pyridoxamine => H+ + ADP + pyridoxamine 5'-phosphate (EC 2.7.1.35; PYRAMKIN-RXN)
   no enzyme is linked to this step in the database
   follows step 8
8. dioxygen + H2O + pyridoxamine 5'-phosphate => ammonium + hydrogen peroxide + pyridoxal 5'-phosphate (EC 1.4.3.5; PMPOXI-RXN)
   enzyme: pyridoxamine 5'-phosphate oxidase, encoded by DCAR_006978, DCAR_012873
   follows step 6
9. pyridoxal 5'-phosphate + H2O => pyridoxal + phosphate (EC 3.1.3.74; 3.1.3.74-RXN; location: periplasm (sensu Gram-negative Bacteria), cytosol)
   enzyme: pyridoxal phosphatase, encoded by DCAR_005450, DCAR_005960, DCAR_015632, DCAR_012104, DCAR_012105, DCAR_024602, DCAR_012293, DCAR_028752
   follows step 5, 3

Genes (13): DCAR_006978, DCAR_012873, DCAR_008965, DCAR_022994, DCAR_025877, DCAR_005450, DCAR_005960, DCAR_015632, DCAR_012104, DCAR_012105, DCAR_024602, DCAR_012293, DCAR_028752

Identifier: PWY-7204
Synonyms: vitamin B6 salvage (plants)
Pathway class: Vitamin B6 Biosynthesis
Evidence in the reference record: computational

Summary (from the reference record of this pathway):
Vitamin B6 is a group term for pyridoxal (PL), pyridoxine (PN), pyridoxamine (PM) and their 5'-phosphorylated derivatives pyridoxal 5'-phosphate (PLP), pyridoxine 5'-phosphate (PNP) and pyridoxamine 5'-phosphate (PMP) which are also referred to as vitamers. Plants, fungi and bacteria possess the biosynthetic capability to produce vitamin B6 via a de novo PLP biosynthesis [PMID 17822383] however auxotrophic organisms such as mammalians require the external uptake of the non-phosphorylated vitamers which are then being converted to PLP in the intracellular vitamin B6 salvage pathway [PMID 15483325]. Pyridoxal 5'-phosphate is considered the active form of vitamin B6 and is involved as essential cofactor in amino acid biosynthetic pathways [PMID 7840669] [PMID 11402193] [PMID 11344332] and a diversity of other enzymatic reactions [PMID 17512961] [PMID 19145213]. In plants, PLP is known as cofactor of various key enzymes which play a role in ethylene biosynthesis [PMID 10557240], chlorophyll and tetrapyrrole synthesis [PMID 12767809], de novo sphingolipid biosynthesis [PMID 11171191] and carbohydrate metabolism [PMID 6778873]. Moreover, vitamers have been shown to have antioxidant properties impeding the formation of reactive oxygen species (ROS) and are considered to be involved in stress response pathways [PMID 10687384] [PMID 17227548] [PMID 19903353] [PMID 19145213]. The vitamin B6 salvage pathway for plants is very similar to the bacterial variant (see pyridoxal 5'-phosphate salvage I). Three enzymes from plants catalyzing main reactions in the salvage pathway have been characterized so far. The non-phophorylated vitamers PL, PN, and PM are phosphorylated to PLP, PNP, and PMP through pyridoxal kinase(s). So far the phosphorylation of pyridoxal to pyridoxal 5'-phosphate has been demonstrated in wheat and Arabidopsis. Although not tested as substrates in these experiments it is expected that the pyridoxal kinase works likewise with pyridoxine and pyridoxamine [PMID 12244454] [PMID 15499907]. The reverse reactions catalyzed by phosphatases have been suggested based on homologues of microbial and animal genes that exist in plant genomes but no enzymes have been reported yet. The formed phosphorylated vitamers, i.e. pyridoxine 5'-phosphate and pyridoxamine 5'-phosphate are converted to pyridoxal 5'-phosphate by the catalytic action of pyridoxine/pyrimidine 5'-phosphate oxidases [PMID 17224143] [PMID 7138019]. In addition, a pyridoxal reductase from Arabidopsis has been purified that catalyzes the NADPH-dependent reduction of pyridoxal to pyridoxine [PMID 21533842]. Hence, it appears that plants, with the vitamin B6 salvage pathway, maintain pools of the various vitamers and possess the ability to generate and recycle non-phosphorylated and phosphorylated forms which upon demand generate the active vitamin B6 pyridoxal 5'-phosphate.
